2-Oxoglutarate Decarboxylation to Succinyl-CoA (SMP0331082, PW336779)

Organism: Citrobacter amalonaticus Y19
Category: Metabolite Pathway / Metabolic
Propagated by homology from SMP0002120

Compounds and other labels in the diagram:
a [2-oxoglutarate dehydrogenase E2 protein] N6-dihydrolipoyl-L-lysine; a [2-oxoglutarate dehydrogenase E2 protein] N6-lipoyl-L-lysine; a [2-oxoglutarate dehydrogenase E2 protein] N6-S-succinyldihydrolipoyl-L-lysine; Carbon dioxide; Coenzyme A; Hydrogen Ion; NAD; NADH; Oxoglutaric acid; Succinyl-CoA

Description:
2-oxoglutarate dehydrogenase complex is consisted of oxoglutarate decarboxylase, dihydrolipoyl succinyltransferase and dihydrolipoyl dehydrogenase), which is a rate-limiting enzyme of the citric acid cycle (TCA cycle) in prokaryote. The reaction that catalyzed by 2-oxoglutarate dehydrogenase complex can be generalized as 2-oxoglutarate + coenzyme A + NAD+ → succinyl-CoA + CO2 + NADH. During the OGDHC reaction cycle, 2-oxoglutarate is bound and decarboxylated by E1(o), a thiamin-diphosphate cofactor containing enzyme. The succinyl group is transferred to the lipoyl domain of E2(o) where it is carried to the active site and transferred to coenzyme A, forming succinyl-CoA. During this transfer the lipoyl group is reduced to dihydrolipoyl. The succinyl-CoA is released and the lipoyl domain of E2(o) is oxidized by E3 via transfer of protons to NAD, forming NADH and regenerating the lipoyl group back to lipoyllysine for another cycle. Under aerobic growth conditions the OGDHC not only catalyzes a key reaction in the TCA cycle, it also provides succinyl-CoA for methionine and lysine biosynthesis, the latter pathway also leading to peptidoglycan biosynthesis. The synthesis of the OGDHC is repressed by anaerobiosis and is also subject to glucose repression. It is induced by aerobic growth on acetate. (EcoCyc)